L-methionine salvage cycle II (plants)

Organism: Zea mays CML103
Source: MaizeGDB_E2P2_CML103 E2P2 pathway table (computationally predicted pathway/genome database)

Reaction steps:
[S-adenosyl-L-methionine biosynthesis]
1. ATP + L-methionine + H2O => S-adenosyl-L-methionine + phosphate + diphosphate (EC 2.5.1.6; S-ADENMETSYN-RXN)
   enzyme: methionine adenosyltransferase, encoded by Zm00021ab131970, Zm00021ab263150, Zm00021ab346430, Zm00021ab361260, Zm00021ab425580
2. S-adenosyl-L-methionine => H+ + S-methyl-5'-thioadenosine + 1-aminocyclopropane-1-carboxylate (EC 4.4.1.14; 4.4.1.14-RXN)
   enzyme: 1-aminocyclopropane-1-carboxylate synthase, encoded by Zm00021ab056550, Zm00021ab073540, Zm00021ab121560, Zm00021ab325420, Zm00021ab384730, Zm00021ab436300
[S-methyl-5'-thioadenosine degradation I]
3. S-methyl-5'-thioadenosine + H2O => 5-(methylsulfanyl)-D-ribose + adenine (EC 3.2.2.9, 3.2.2.16; METHYLTHIOADENOSINE-NUCLEOSIDASE-RXN)
   enzyme: adenosylhomocysteine nucleosidase, encoded by Zm00021ab036810, Zm00021ab119590, Zm00021ab177170, Zm00021ab385630
4. ATP + 5-(methylsulfanyl)-D-ribose => H+ + ADP + S-methyl-5-thio-α-D-ribose 1-phosphate (EC 2.7.1.100; 5-METHYLTHIORIBOSE-KINASE-RXN)
   enzyme: S-methyl-5-thioribose kinase, encoded by Zm00021ab441170
[S-methyl-5-thio-α-D-ribose 1-phosphate degradation I]
5. S-methyl-5-thio-α-D-ribose 1-phosphate => 5-(methylsulfanyl)-ribulose 1-phosphate (EC 5.3.1.23; 5.3.1.23-RXN)
   enzyme: S-methyl-5-thioribose-1-phosphate isomerase, encoded by Zm00021ab170270
6. 5-(methylsulfanyl)-ribulose 1-phosphate => 5-(methylsulfanyl)-2,3-dioxopentyl 1-phosphate + H2O (EC 4.2.1.109; R145-RXN)
   enzyme: methylthioribulose 1-phosphate dehydratase, encoded by Zm00021ab128030, Zm00021ab171720
7. 5-(methylsulfanyl)-2,3-dioxopentyl 1-phosphate => H+ + 2-hydroxy-5-(methylsulfanyl)-3-oxopent-1-enyl 1-phosphate (EC 5.3.2.5; R82-RXN)
   no enzyme is linked to this step in the database
8. 2-hydroxy-5-(methylsulfanyl)-3-oxopent-1-enyl 1-phosphate + H2O => 1,2-dihydroxy-5-(methylsulfanyl)pent-1-en-3-one + phosphate (EC 3.1.3.87; R83-RXN)
   no enzyme is linked to this step in the database
9. 1,2-dihydroxy-5-(methylsulfanyl)pent-1-en-3-one + dioxygen => H+ + 4-(methylsulfanyl)-2-oxobutanoate + formate (EC 1.13.11.54; R147-RXN)
   enzyme: acireductone dioxygenase (Fe(2+)-requiring), encoded by Zm00021ab005040, Zm00021ab048220, Zm00021ab133790, Zm00021ab135820, Zm00021ab236160, Zm00021ab238080, Zm00021ab390560, Zm00021ab428490
10. 2-oxoglutaramate + L-methionine <=> L-glutamine + 4-(methylsulfanyl)-2-oxobutanoate (EC 2.6.1; RXN-15650)
   no enzyme is linked to this step in the database
11. 2-oxoglutaramate + H2O => 2-oxoglutarate + ammonium (EC 3.5.1.3, 3.5.1.111; RXN-13072)
   enzyme: omega-amidase, encoded by Zm00021ab006170, Zm00021ab408890

Genes (29): Zm00021ab131970, Zm00021ab263150, Zm00021ab346430, Zm00021ab361260, Zm00021ab425580, Zm00021ab056550, Zm00021ab073540, Zm00021ab121560, Zm00021ab325420, Zm00021ab384730, Zm00021ab436300, Zm00021ab036810, Zm00021ab119590, Zm00021ab177170, Zm00021ab385630, Zm00021ab441170, Zm00021ab170270, Zm00021ab128030, Zm00021ab171720, Zm00021ab005040, Zm00021ab048220, Zm00021ab133790, Zm00021ab135820, Zm00021ab236160, Zm00021ab238080, Zm00021ab390560, Zm00021ab428490, Zm00021ab006170, Zm00021ab408890

Identifier: PWY-7270
Synonyms: 5'-methylthioadenosine cycle; superpathway of L-methionine recycling (plants); MTA cycle; Yang cycle
Pathway class: L-methionine Salvage
Sub-pathways: S-methyl-5-thio-α-D-ribose 1-phosphate degradation I; S-methyl-5'-thioadenosine degradation I; S-adenosyl-L-methionine biosynthesis
Linked pathways: S-adenosyl-L-methionine -> spermidine biosynthesis I -> spermine biosynthesis; 1-aminocyclopropane-1-carboxylate -> ethylene biosynthesis I (plants)
Evidence in the reference record: experimental
References: PMID 19946895, 20345605

Summary (from the reference record of this pathway):
The biosynthesis of several important metabolites involves the consumption of L-methionine through the utilization of S-adenosyl-L-methionine (SAM), in a reaction that releases S-methyl-5'-thioadenosine (MTA). These metabilites include polyamines (see spermine biosynthesis, spermidine biosynthesis I and aminopropylcadaverine biosynthesis), ethene (see ethylene biosynthesis I (plants)), and bacterial auto-inducers (see autoinducer AI-1 biosynthesis). S-methyl-5'-thioadenosine is a strong inhibitor of polyamine biosynthesis and transmethylation reactions, and its concentration is tightly regulated through the methionine salvage cycle, where MTA is recycled through a series of reactions back to L-methionine. The methionine salvage pathway, also called the Yang cycle, is present with some variations in all types of organisms [PMID 19946895] (Escherichia coli is a notorious exception). It has been partially characterized from a number of organisms, including bacteria [PMID 8227039, 7852397, 8694776, 9880484, 11371200], plants, yeast [PMID 3906034], protozoal parasites [PMID 8585735, 11443076] and rat [PMID 7007366, 7068632, 7852397]. The pathway was best studied in the Gram-negative bacterium Klebsiella pneumoniae. While most of the pathway is conserved among all organisms, several variants exist that differ in the initial steps of the pathway, between S-methyl-5'-thioadenosine (MTA) and 5-methylthioribulose 1-phosphate (MTRP). These variants, describing bacteria and plants, higher eukaryotes, and protozoa, are described by several pathways under S-methyl-5'-thioadenosine Degradation. This metabolic differences in the early steps of the methionine salvage pathway are being exploited for developing new drugs targeted against pathogenic microorganisms [PMID 2854458, 2153115, 1929327]. Several variants of the methionine salvage cycle are available in MetaCyc. The pathway shown here operates in plants and includes a reaction leading to ethene biosynthesis. About This Pathway The pathway shown here depicts the formation of MTA by the production of ethene, although MTA is also formed during the biosynthesis of other compounds, such polyamines (as described in L-methionine salvage cycle I (bacteria and plants)) and phytosiderophores (as described in 2'-deoxymugineic acid phytosiderophore biosynthesis). The pathway was discovered in plants by Baur and Yang while studying ethylene biosynthesis in apple fruit tissue. They noticed that although initial methionine quantities were only sufficient for the production of ethylene for a few hours, ethylene was being produced for months. Since no volatile sulfur was detected, they had concluded that the methionine pool had to be replenished during ethylene production. Indeed, the pathway plays an important role in plants by preventing the depletion of methionine pools during times of ethylene production. When 1-aminocyclopropane-1-carboxylate is siphoned off to produce ethylene, the methylthio group of S-methyl-5'-thioadenosine (MTA) is recycled to methionine via this pathway. Unlike in higher eukaryotes, where the recycling of MTA to methionine starts with phosphorolytic cleavage by EC 2.4.2.28, S-methyl-5′-thioadenosine phosphorylase to yield S-methyl-5-thio-α-D-ribose 1-phosphate, in most bacteria and plants this conversion is achieved by the action of two enzymes - EC 3.2.2.16, methylthioadenosine nucleosidase and EC 2.7.1.100, S-methyl-5-thioribose kinase, via the intermediate S-methyl-5-thio-D-ribose [PMID 8694776, 10574451] (see S-methyl-5'-thioadenosine degradation I). Once S-methyl-5-thio-α-D-ribose 1-phosphate is formed, it is recycled back to L-methionine in 6 steps, comprising an isomerase, a dehydratase, an enolase, a phosphatase, an oxygenase, and a transaminase. The last enzyme, a glutamine-dependent transaminase, produces the byproduct 2-oxoglutaramate, which is believed to be toxic. Thus an additional enzyme, an ω-amidase that converts the latter to 2-oxoglutarate, is also considered a part of the pathway [PMID 24837359]. A note about EC 1.13.11.54, acireductone dioxygenase [iron(II)-requiring] The reaction catalyzed by EC 1.13.11.54, acireductone dioxygenase [iron(II)-requiring], can occur non-enzymatically in the presence of air. It is yet unknown whether the non-enzymatic reaction occurs in vivo [PMID 7852397]. If the enzyme that usually catalyzes this reaction binds a Ni2+ instead of Fe2+, it catalyzes a different reaction (EC 1.13.11.53, acireductone dioxygenase (Ni2+-requiring)), forming a shunt of the methionine salvage pathway (see 3-methylthiopropanoate biosynthesis) [PMID 7852397, 9880484, 11371200]. While the purpose of this shunt is yet unknown, it has been suggested that it may provide a mechanism for regulating L-methionine levels in vivo [PMID 11371200].
